Glycerolipid metabolism in Streptomyces zinciresistens K42
Subsystem of EMBL GEMs Streptomyces zinciresistens K42, a genome-scale metabolic model of Streptomyces zinciresistens K42. It holds 3 reactions and 6 genes.
The model file names no subsystems; reactions are grouped by the subsystem or pathway that their identifiers have in BiGG, VMH, KEGG or MetaCyc, so a group may be only a fragment of its pathway.

1. Alcohol dehydrogenase  glycerol  NADP (ALCD19y), EC 1.1.1.72
   D-Glyceraldehyde + H+ + Nicotinamide adenine dinucleotide phosphate - reduced → Glycerol + Nicotinamide adenine dinucleotide phosphate  (cytosol)
   Genes: WP_007494229.1 or WP_007505033.1

2. Dihydroxyacetone kinase (DHAK), EC 2.7.1.29
   ATP + Dihydroxyacetone → ADP + Dihydroxyacetone phosphate + H+  (cytosol)
   Genes: WP_050814993.1

3. D-Glyceraldehyde dehydrogenase (GLYALDDr), EC 1.2.1.3
   D-Glyceraldehyde + H2O + Nicotinamide adenine dinucleotide → (R)-Glycerate + 2 H+ + Nicotinamide adenine dinucleotide - reduced  (cytosol)
   Genes: WP_007493732.1 or WP_007498971.1 or WP_007504016.1

Genes: WP_007494229.1, WP_007505033.1, WP_050814993.1, WP_007493732.1, WP_007498971.1, WP_007504016.1